Pathway: Aminoacyl-tRNA biosynthesis - Anatilimnocola aggregata
KEGG pathway aagg00970
Organism: Anatilimnocola aggregata (Prokaryotes > Bacteria > Planctomycetota > Anatilimnocola)
Genes are placed on KEGG's reference pathway by orthology. The organism may not use every step.
Class: Genetic Information Processing > Translation

## Reactions
  L-Tyrosine => L-Tyrosyl-tRNA(Tyr). ATP + L-Tyrosine + tRNA(Tyr) <=> AMP + Diphosphate + L-Tyrosyl-tRNA(Tyr) (R02918, EC 6.1.1.1). Catalysed by tyrosyl-tRNA synthetase: tyrS (ETAA8_62460).
  L-Alanine => L-Alanyl-tRNA. ATP + L-Alanine + tRNA(Ala) <=> AMP + Diphosphate + L-Alanyl-tRNA (R03038, EC 6.1.1.7). Catalysed by alanyl-tRNA synthetase: alaS (ETAA8_66280).
  L-Arginine => L-Arginyl-tRNA(Arg). ATP + L-Arginine + tRNA(Arg) <=> AMP + Diphosphate + L-Arginyl-tRNA(Arg) (R03646, EC 6.1.1.19). Catalysed by arginyl-tRNA synthetase: argS (ETAA8_48210).
  L-Asparagine => L-Asparaginyl-tRNA(Asn). ATP + L-Asparagine + tRNA(Asn) <=> AMP + Diphosphate + L-Asparaginyl-tRNA(Asn) (R03648, EC 6.1.1.22). Catalysed by asparaginyl-tRNA synthetase: asnS (ETAA8_46080).
  L-Asparaginyl-tRNA(Asn) => L-Aspartyl-tRNA(Asn). L-Asparaginyl-tRNA(Asn) + L-Glutamate + Orthophosphate + ADP <=> L-Aspartyl-tRNA(Asn) + L-Glutamine + ATP + H2O (R04212, EC 6.3.5.6). Catalysed by aspartyl-tRNA(Asn)/glutamyl-tRNA(Gln) amidotransferase subunit A: gatA_1 (ETAA8_28970); aspartyl-tRNA(Asn)/glutamyl-tRNA(Gln) amidotransferase subunit B: gatB (ETAA8_28980); aspartyl-tRNA(Asn)/glutamyl-tRNA(Gln) amidotransferase subunit C: gatC (ETAA8_28960).
  L-Cysteine => L-Cysteinyl-tRNA(Cys). ATP + L-Cysteine + tRNA(Cys) <=> AMP + Diphosphate + L-Cysteinyl-tRNA(Cys) (R03650, EC 6.1.1.16). Catalysed by cysteinyl-tRNA synthetase: cysS (ETAA8_66320).
  Glutaminyl-tRNA => L-Glutamyl-tRNA(Gln). Glutaminyl-tRNA + L-Glutamate + Orthophosphate + ADP <=> L-Glutamyl-tRNA(Gln) + L-Glutamine + ATP + H2O (R03905, EC 6.3.5.7). Catalysed by aspartyl-tRNA(Asn)/glutamyl-tRNA(Gln) amidotransferase subunit A: gatA_1; aspartyl-tRNA(Asn)/glutamyl-tRNA(Gln) amidotransferase subunit B: gatB; aspartyl-tRNA(Asn)/glutamyl-tRNA(Gln) amidotransferase subunit C: gatC.
  Glycine => Glycyl-tRNA(Gly). ATP + Glycine + tRNA(Gly) <=> AMP + Diphosphate + Glycyl-tRNA(Gly) (R03654, EC 6.1.1.14). Catalysed by glycyl-tRNA synthetase: glyQS (ETAA8_24800).
  L-Histidine => L-Histidyl-tRNA(His). ATP + L-Histidine + tRNA(His) <=> AMP + Diphosphate + L-Histidyl-tRNA(His) (R03655, EC 6.1.1.21). Catalysed by histidyl-tRNA synthetase: hisS (ETAA8_18640).
  L-Isoleucine => L-Isoleucyl-tRNA(Ile). ATP + L-Isoleucine + tRNA(Ile) <=> AMP + Diphosphate + L-Isoleucyl-tRNA(Ile) (R03656, EC 6.1.1.5). Catalysed by isoleucyl-tRNA synthetase: ileS (ETAA8_50670).
  L-Leucine => L-Leucyl-tRNA. ATP + L-Leucine + tRNA(Leu) <=> AMP + Diphosphate + L-Leucyl-tRNA (R03657, EC 6.1.1.4). Catalysed by leucyl-tRNA synthetase: leuS (ETAA8_55390).
  L-Lysine => L-Lysyl-tRNA. ATP + L-Lysine + tRNA(Lys) <=> AMP + Diphosphate + L-Lysyl-tRNA (R03658, EC 6.1.1.6). Catalysed by lysyl-tRNA synthetase, class II: lysS (ETAA8_19450).
  L-Methionine => L-Methionyl-tRNA. ATP + L-Methionine + tRNA(Met) <=> AMP + Diphosphate + L-Methionyl-tRNA (R03659, EC 6.1.1.10). Catalysed by methionyl-tRNA synthetase: metG (ETAA8_67550).
  L-Methionyl-tRNA + 10-Formyltetrahydrofolate <=> Tetrahydrofolate + N-Formylmethionyl-tRNA (R03940, EC 2.1.2.9). Catalysed by methionyl-tRNA formyltransferase: fmt (ETAA8_60840).
  L-Phenylalanine => L-Phenylalanyl-tRNA(Phe). ATP + L-Phenylalanine + tRNA(Phe) <=> AMP + Diphosphate + L-Phenylalanyl-tRNA(Phe) (R03660, EC 6.1.1.20). Catalysed by phenylalanyl-tRNA synthetase alpha chain: pheS (ETAA8_54200); phenylalanyl-tRNA synthetase beta chain: pheT (ETAA8_54210).
  L-Proline => L-Prolyl-tRNA(Pro). ATP + L-Proline + tRNA(Pro) <=> AMP + Diphosphate + L-Prolyl-tRNA(Pro) (R03661, EC 6.1.1.15). Catalysed by prolyl-tRNA synthetase: proS (ETAA8_42940).
  L-Serine => L-Seryl-tRNA(Ser). ATP + L-Serine + tRNA(Ser) <=> AMP + Diphosphate + L-Seryl-tRNA(Ser) (R03662, EC 6.1.1.11). Catalysed by seryl-tRNA synthetase: serS (ETAA8_42520).
  L-Threonine => L-Threonyl-tRNA(Thr). ATP + L-Threonine + tRNA(Thr) <=> AMP + Diphosphate + L-Threonyl-tRNA(Thr) (R03663, EC 6.1.1.3). Catalysed by threonyl-tRNA synthetase: thrS (ETAA8_51300).
  L-Tryptophan => L-Tryptophanyl-tRNA(Trp). ATP + L-Tryptophan + tRNA(Trp) <=> AMP + Diphosphate + L-Tryptophanyl-tRNA(Trp) (R03664, EC 6.1.1.2). Catalysed by tryptophanyl-tRNA synthetase: trpS (ETAA8_07250).
  L-Valine => L-Valyl-tRNA(Val). ATP + L-Valine + tRNA(Val) <=> AMP + Diphosphate + L-Valyl-tRNA(Val) (R03665, EC 6.1.1.9). Catalysed by valyl-tRNA synthetase: valS (ETAA8_11760).
  L-Aspartate => L-Aspartyl-tRNA(Asp). tRNA(Asp) + L-Aspartate + ATP <=> L-Aspartyl-tRNA(Asp) + Diphosphate + AMP (R05577, EC 6.1.1.12). Catalysed by aspartyl-tRNA synthetase: aspS (ETAA8_27450).
  L-Glutamate => L-Glutamyl-tRNA(Glu). tRNA(Glu) + L-Glutamate + ATP <=> L-Glutamyl-tRNA(Glu) + Diphosphate + AMP (R05578, EC 6.1.1.17). Catalysed by glutamyl-tRNA synthetase: gltX1 (ETAA8_03150), gltX (ETAA8_47160).
  L-Serine => L-Seryl-tRNA(Sec). ATP + L-Serine + tRNA(Sec) <=> AMP + Diphosphate + L-Seryl-tRNA(Sec) (R08218, EC 6.1.1.11). Catalysed by seryl-tRNA synthetase: serS.
  L-Seryl-tRNA(Sec) => L-Selenocysteinyl-tRNA(Sec). L-Seryl-tRNA(Sec) + Selenophosphoric acid <=> L-Selenocysteinyl-tRNA(Sec) + Orthophosphate (R08219, EC 2.9.1.1). Catalysed by L-seryl-tRNA(Ser) seleniumtransferase: selA (ETAA8_63250).

## Other genes on the map
  ETAA8_19290: tRNA-Ala [K14218]
  ETAA8_59220: tRNA-Ala [K14218]
  ETAA8_60620: tRNA-Ala [K14218]
  ETAA8_03830: tRNA-Arg [K14219]
  ETAA8_18570: tRNA-Arg [K14219]
  ETAA8_32140: tRNA-Arg [K14219]
  ETAA8_45040: tRNA-Arg [K14219]
  ETAA8_46110: tRNA-Arg [K14219]
  ETAA8_55340: tRNA-Arg [K14219]
  ETAA8_67370: tRNA-Arg [K14219]
  ETAA8_45980: tRNA-Asn [K14220]
  ETAA8_55290: tRNA-Asp [K14221]
  ETAA8_64890: tRNA-Asp [K14221]
  ETAA8_04100: tRNA-Cys [K14222]
  ETAA8_32130: tRNA-Cys [K14222]
  ETAA8_28560: tRNA-Gln [K14223]
  ETAA8_32190: tRNA-Gln [K14223]
  ETAA8_56910: tRNA-Gln [K14223]
  ETAA8_46340: tRNA-Glu [K14224]
  ETAA8_46400: tRNA-Glu [K14224]
  ETAA8_54520: tRNA-Glu [K14224]
  ETAA8_55260: tRNA-Glu [K14224]
  ETAA8_54560: tRNA-Gly [K14225]
  ETAA8_55360: tRNA-Gly [K14225]
  ETAA8_56390: tRNA-Gly [K14225]
  ETAA8_70040: tRNA-Gly [K14225]
  ETAA8_27360: tRNA-His [K14226]
  ETAA8_02450: tRNA-Leu [K14228]
  ETAA8_06490: tRNA-Leu [K14228]
  ETAA8_08220: tRNA-Leu [K14228]
  ETAA8_37930: tRNA-Leu [K14228]
  ETAA8_55320: tRNA-Leu [K14228]
  ETAA8_70400: tRNA-Ser [K14228]
  ETAA8_25250: tRNA-Lys [K14229]
  ETAA8_38060: tRNA-Lys [K14229]
  ETAA8_54540: tRNA-Lys [K14229]
  ETAA8_03170: tRNA-Met [K14230]
  ETAA8_35610: tRNA-Met [K14230]
  ETAA8_12420: tRNA-Phe [K14231]
  ETAA8_31660: tRNA-Pro [K14232]
  ETAA8_36500: tRNA-Pro [K14232]
  ETAA8_54570: tRNA-Pro [K14232]
  ETAA8_58400: tRNA-Pro [K14232]
  ETAA8_13590: tRNA-Ser [K14233]
  ETAA8_16050: tRNA-Ser [K14233]
  ETAA8_54160: tRNA-Ser [K14233]
  ETAA8_50560: tRNA-Thr [K14234]
  ETAA8_56370: tRNA-Thr [K14234]
  ETAA8_56400: tRNA-Thr [K14234]
  ETAA8_56420: tRNA-Trp [K14235]
  ETAA8_55310: tRNA-Tyr [K14236]
  ETAA8_56380: tRNA-Tyr [K14236]
  ETAA8_08730: tRNA-Val [K14237]
  ETAA8_30270: tRNA-Val [K14237]
  ETAA8_55240: tRNA-Val [K14237]
  ETAA8_65770: tRNA-Val [K14237]
